Organism: Mus musculus (translated from human by orthology)

Regulation collected from pathway and interaction resources:
Ar (Androgen receptor) regulates transcription of [this gene product] [HTRIdb; PMID 20610535]
Binding partners, no direction known: Cog5 [HINT, HPRD, SPIKE; PMID 15047703, 26871637, 33961781, 17145710]; [this gene product] [HINT, HPRD; PMID 11929878, 11980916, 15047703]; Kifc3 [HINT, HuRI, IntAct; PMID 26871637, 32296183]; Traf5 [HINT, InnateDB; PMID 21903422, 33961781]

Target: Cog7
Identifier: A0A0R4J0Q9